A KEGG organism pathway
Organism: Anopheles stephensi (Asian malaria mosquito) (Eukaryotes > Animals > Insects > Diptera)
Genes are placed on KEGG's reference pathway by orthology. The organism may not use every step.

Reactions:
  Phosphatidylcholine <=> Arachidonate. Phosphatidylcholine + H2O <=> 1-Acyl-sn-glycero-3-phosphocholine + Arachidonate (R01317, EC 3.1.1.4). Catalysed by secretory phospholipase A2: GXIVsPLA2 (118505283), GIIIspla2 (118506298), 118507215, 118512409, 118512410, 118512569; calcium-independent phospholipase A2: iPLA2-VIA (118512316).
  Prostaglandin F2alpha => 15-Keto-prostaglandin F2alpha. Prostaglandin F2alpha + NAD+ <=> 15-Keto-prostaglandin F2alpha + NADH + H+ (R02683, EC 1.1.1.141). Catalysed by 15-hydroxyprostaglandin dehydrogenase (NAD): 118507638.
  Prostaglandin H2 <=> Prostaglandin E2 (R02265, EC 5.3.99.3). Catalysed by microsomal prostaglandin-E synthase 2: Su(P) (118511818); cytosolic prostaglandin-E synthase: p23 (118504237).
  Prostaglandin E2 => (5Z,13E)-11alpha-Hydroxy-9,15-dioxoprost-5,13-dienoate. Prostaglandin E2 + NAD+ <=> (5Z,13E)-11alpha-Hydroxy-9,15-dioxoprost-5,13-dienoate + NADH + H+ (R02580, EC 1.1.1.141). Catalysed by 15-hydroxyprostaglandin dehydrogenase (NAD): 118507638.
  (5Z,13E)-11alpha-Hydroxy-9,15-dioxoprost-5,13-dienoate => (5Z)-11alpha-Hydroxy-9,15-dioxoprostanoate. (5Z)-11alpha-Hydroxy-9,15-dioxoprostanoate + NAD+ <=> (5Z,13E)-11alpha-Hydroxy-9,15-dioxoprost-5,13-dienoate + NADH + H+ (R04556, EC 1.3.1.48). Catalysed by prostaglandin reductase 1: 118504631, 118504674, 118510652, 118512482.
  (5Z,13E)-11alpha-Hydroxy-9,15-dioxoprost-5,13-dienoate => (5Z)-11alpha-Hydroxy-9,15-dioxoprostanoate. (5Z)-11alpha-Hydroxy-9,15-dioxoprostanoate + NADP+ <=> (5Z,13E)-11alpha-Hydroxy-9,15-dioxoprost-5,13-dienoate + NADPH + H+ (R04557, EC 1.3.1.48). Catalysed by prostaglandin reductase 1: 118504631, 118504674, 118510652, 118512482.
  Prostaglandin H2 <=> Prostaglandin D2 (R02266, EC 5.3.99.2). Catalysed by prostaglandin-H2 D-isomerase / glutathione transferase: GstS1 (118507916).
  15(S)-HPETE => (15S)-15-Hydroxy-5,8,11-cis-13-trans-eicosatetraenoate. 2 Glutathione + 15(S)-HPETE <=> Glutathione disulfide + (15S)-15-Hydroxy-5,8,11-cis-13-trans-eicosatetraenoate + H2O (R07035, EC 1.11.1.12). Catalysed by phospholipid-hydroperoxide glutathione peroxidase: 118517422.
  Leukotriene A4 => Leukotriene B4. Leukotriene A4 + H2O <=> Leukotriene B4 (R03057, EC 3.3.2.6). Catalysed by leukotriene-A4 hydrolase: 118509074.
  Leukotriene B4 => 12-Keto-leukotriene B4. Leukotriene B4 + NAD+ <=> 12-Keto-leukotriene B4 + H+ + NADH (R03863, EC 1.3.1.48). Catalysed by prostaglandin reductase 1: 118504631, 118504674, 118510652, 118512482.
  Leukotriene B4 => 12-Keto-leukotriene B4. Leukotriene B4 + NADP+ <=> 12-Keto-leukotriene B4 + H+ + NADPH (R03864, EC 1.3.1.48). Catalysed by prostaglandin reductase 1: 118504631, 118504674, 118510652, 118512482.
  Leukotriene C4 => Leukotriene D4. Leukotriene C4 + H2O <=> Leukotriene D4 + L-Glutamate (R09875, EC 3.4.19.14). Catalysed by gamma-glutamyltranspeptidase / glutathione hydrolase / leukotriene-C4 hydrolase: 118508359, 118511011, 118512225.
  5(S)-HPETE => 5(S)-HETE. 2 Glutathione + 5(S)-HPETE <=> Glutathione disulfide + 5(S)-HETE + H2O (R07034, EC 1.11.1.12). Catalysed by phospholipid-hydroperoxide glutathione peroxidase: 118517422.
  12(S)-HPETE => 12(S)-HETE. 2 Glutathione + 12(S)-HPETE <=> Glutathione disulfide + 12(S)-HETE + H2O (R13043, EC 1.11.1.12). Catalysed by phospholipid-hydroperoxide glutathione peroxidase: 118517422.

This pathway is Arachidonic acid metabolism - Anopheles stephensi (Asian malaria mosquito).
KEGG pathway aste00590
Class: Metabolism > Lipid metabolism
